A KEGG organism pathway
Organism: Ectothiorhodospira haloalkaliphila (Prokaryotes > Bacteria > other Gammaproteobacteria > Ectothiorhodospira)
Projected from a reference pathway through KEGG orthologs, so not all of it need apply to this organism.
Only part of this genome's gene assignments is listed here.

[Reactions]
  Malonyl-CoA + Acyl-carrier protein => Malonyl-[acyl-carrier protein]. Malonyl-CoA + Acyl-carrier protein <=> CoA + Malonyl-[acyl-carrier protein] (R01626, EC 2.3.1.39). Catalysed by [acyl-carrier-protein] S-malonyltransferase: M911_09015.
  Apo-[acyl-carrier protein] => Acyl-carrier protein. CoA + Apo-[acyl-carrier protein] <=> Adenosine 3',5'-bisphosphate + Acyl-carrier protein (R01625, EC 2.7.8.7). Catalysed by holo-[acyl-carrier protein] synthase: M911_05250.

Name of this pathway: Mycolic acid biosynthesis - Ectothiorhodospira haloalkaliphila
KEGG pathway hhc00074
Class: Metabolism > Lipid metabolism
